NAD biosynthesis in Aurantimicrobium minutum KNC

Genome GCF_002355535.1 (Actinomycetota); 6 of 9 orthologous groups present.

- NadB, Aspartate oxidase (COG0029; EC 1.4.3.16): AUMI_RS04650 (WP_096381856.1, 512 aa)
- NadA, Quinolinate synthase (COG0379; EC 2.5.1.72): AUMI_RS04645 (WP_096381854.1, 428 aa)
- NadC, Nicotinate-nucleotide pyrophosphorylase (COG0157; EC 2.4.2.19): AUMI_RS04655 (WP_096381859.1, 287 aa)
- NadD, Nicotinate mononucleotide adenylyltransferase (COG1057; EC 2.7.7.18): AUMI_RS03315 (WP_096381292.1, 199 aa)
- NadE, NAD+ synthase (COG0171; EC 6.3.1.5): AUMI_RS02405 (WP_096380899.1, 579 aa)
- PncC, Nicotinamide mononucleotide deamidase (COG1546; EC 3.5.1.42): AUMI_RS01870 (WP_096380687.1, 152 aa)
Not found in this genome: PncB (COG1488), NadR (COG1056), NadR3 (COG3172)
